Organism: Chenopodium quinoa
Source: MapMan bin assignment (MapMan store resource 546)

Genes assigned to this bin (10):
aur62035780-ra, aur62013692-ra, aur62000834-ra, aur62027579-ra, aur62043697-ra, aur62005140-ra, aur62023391-ra, aur62013763-ra, aur62044740-ra, aur62040026-ra

MapMan bin: Cell division > cell cycle organisation > cell cycle control > CYCLIN regulatory protein activities > regulatory protein (CYCP/CYCU)
Identifier: 13.2.1.1.7
Parent bin: Cell division > cell cycle organisation > cell cycle control > CYCLIN regulatory protein activities
